Guanine degradation in Pelecanoides urinatrix

Class: Purine metabolism. Proteins placed by automatic annotation (unreviewed entries).

Sub-pathway: xanthine from guanine
Step 1 of 1: guanine deaminase (EC 3.5.4.3). Genes: Gda (PELURI_R05699, A0A7L3CJM1)
  guanine + H2O + H(+) = xanthine + NH4(+) [RHEA:14665]
